GMP biosynthesis in Pseudoalteromonas piratica

Class: Purine metabolism. Proteins placed by automatic annotation (unreviewed entries).

Sub-pathway: GMP from XMP (L-Gln route)
Step 1 of 1: GMP synthase (glutamine-hydrolyzing) (EC 6.3.5.2). Genes: guaA (OM33_14690, A0A0A7EJI3)
  XMP + L-glutamine + ATP + H2O = GMP + L-glutamate + AMP + diphosphate + 2 H(+) [RHEA:11680]
